XMP biosynthesis via de novo pathway in Micromonospora kangleipakensis

Class: Purine metabolism. Proteins placed by automatic annotation (unreviewed entries).

Sub-pathway: XMP from IMP
Step 1 of 1: IMP dehydrogenase (EC 1.1.1.205). Genes: guaB (EV384_6887, A0A4Q8BKK8)
  IMP + NAD(+) + H2O = XMP + NADH + H(+) [RHEA:11708]
